Transport, Outer Membrane Porin in Algibacter pectinivorans DSM 25730
Subsystem of EMBL GEMs Algibacter pectinivorans DSM 25730, a genome-scale metabolic model of Algibacter pectinivorans DSM 25730. It holds 59 reactions and 4 genes.
The model file names no subsystems; reactions are grouped by the subsystem or pathway that their identifiers have in BiGG, VMH, KEGG or MetaCyc, so a group may be only a fragment of its pathway.

1. LalaDgluMdap (tripeptide) transport via diffusion (extracellular to periplasm) (3PEPTtex)
   L-alanine-D-glutamate-meso-2,6-diaminoheptanedioate [extracellular space] ⇌ L-alanine-D-glutamate-meso-2,6-diaminoheptanedioate [periplasm]

2. LalaDgluMdapDala (pentapeptide) transport via diffusion (extracellular to periplasm) (4PEPTtex)
   L-alanine-D-glutamate-meso-2,6-diaminoheptanedioate-D-alanine [extracellular space] ⇌ L-alanine-D-glutamate-meso-2,6-diaminoheptanedioate-D-alanine [periplasm]

3. 5-Dehydro-D-gluconate transport via diffusion (extracellular to periplasm) (5DGLCNtex)
   5-Dehydro-D-gluconate [extracellular space] ⇌ 5-Dehydro-D-gluconate [periplasm]

4. Acetate transport via diffusion (extracellular to periplasm) (ACtex)
   Acetate [extracellular space] ⇌ Acetate [periplasm]
   Genes: WP_092849844.1 or WP_092850895.1

5. L-arabinose transport via diffusion (extracellular to periplasm) (ARBtex)
   L-Arabinose [extracellular space] ⇌ L-Arabinose [periplasm]

6. Arsenite transport via diffusion (extracellular to periplasm) (ASO3tex)
   Arsenite [extracellular space] ⇌ Arsenite [periplasm]

7. Butyrate transport via diffusion (extracellular to periplasm) (BUTtex)
   Butyrate (n-C4:0) [extracellular space] ⇌ Butyrate (n-C4:0) [periplasm]
   Genes: WP_092849844.1 or WP_092850895.1

8. Calcium (Ca+2) transport via diffusion (extracellular to periplasm) (CA2tex), EC 3.6.3.8
   Calcium [extracellular space] ⇌ Calcium [periplasm]
   Genes: WP_092849844.1 or WP_092850895.1

9. Cadmium (Cd+2) transport via diffusion (extracellular to periplasm) (CD2tex)
   Cadmium [extracellular space] ⇌ Cadmium [periplasm]
   Genes: WP_092849844.1 or WP_092850895.1

10. L-Cysteinylglycine transport via diffusion (extracellular to periplasm) (CGLYtex)
   Cys-Gly [extracellular space] ⇌ Cys-Gly [periplasm]

11. Chloride (Cl-1) transport via diffusion (extracellular to periplasm) (CLtex)
   Chloride [extracellular space] ⇌ Chloride [periplasm]
   Genes: WP_092849844.1 or WP_092850895.1

12. CO2 transport via diffusion (extracellular to periplasm) (CO2tex)
   CO2 [extracellular space] ⇌ CO2 [periplasm]
   Genes: WP_092849844.1 or WP_092850895.1

13. Copper (Cu+2) transport via diffusion (extracellular to periplasm) (CU2tex)
   Cu2+ [extracellular space] ⇌ Cu2+ [periplasm]
   Genes: WP_092849844.1 or WP_092850895.1

14. D-Alanine transport via diffusion (extracellular to periplasm) (DALAtex)
   D-Alanine [extracellular space] ⇌ D-Alanine [periplasm]

15. D-arabinose transport via diffusion (extracellular to periplasm) (DARBtex)
   D Arabinose [extracellular space] ⇌ D Arabinose [periplasm]
   Genes: WP_092851299.1

16. Deoxyribose transport via diffusion extracellular to periplasm (DRIBtex)
   Deoxyribose [extracellular space] ⇌ Deoxyribose [periplasm]

17. Ethanol transport via diffusion (extracellular to periplasm) (ETOHtex)
   Ethanol [extracellular space] ⇌ Ethanol [periplasm]
   Genes: WP_092849844.1 or WP_092850895.1

18. Formaldehyde transport via diffusion (extracellular to periplasm) (FALDtex)
   Formaldehyde [extracellular space] ⇌ Formaldehyde [periplasm]

19. Iron (II) transport via diffusion (extracellular to periplasm) (FE2tex)
   Fe2+ [extracellular space] ⇌ Fe2+ [periplasm]
   Genes: WP_092849844.1 or WP_092850895.1

20. Formate transport via diffusion (extracellular to periplasm) (FORtex)
   Formate [extracellular space] ⇌ Formate [periplasm]
   Genes: WP_092849844.1 or WP_092850895.1

21. D-fructose transport via diffusion (extracellular to periplasm) (FRUtex)
   D-Fructose [extracellular space] ⇌ D-Fructose [periplasm]

22. D-fructuronate transport via diffusion (extracellular) (FRUURtex)
   D-Fructuronate [extracellular space] ⇌ D-Fructuronate [periplasm]

23. L-fucose transport via diffusion (extracellular to periplasm) (FUCtex)
   L-Fucose [extracellular space] ⇌ L-Fucose [periplasm]

24. D-glucose 1-phosphate transport via diffusion (G1Ptex)
   D-Glucose 1-phosphate [extracellular space] ⇌ D-Glucose 1-phosphate [periplasm]

25. Glycero-3-phosphoethanolamine transport via diffusion (extracellular to periplasm) (G3PEtex)
   Sn-Glycero-3-phosphoethanolamine [extracellular space] ⇌ Sn-Glycero-3-phosphoethanolamine [periplasm]

26. D-galactose 1-phosphate transport via diffusion (extracellular to periplasm) (GAL1Ptex)
   Alpha-D-Galactose 1-phosphate [extracellular space] ⇌ Alpha-D-Galactose 1-phosphate [periplasm]

27. D-galactose transport via diffusion (extracellular to periplasm) (GALtex)
   D-Galactose [extracellular space] ⇌ D-Galactose [periplasm]

28. D-galacturonate transport via diffusion (extracellular to periplasm) (GALURtex)
   D-Galacturonate [extracellular space] ⇌ D-Galacturonate [periplasm]
   Genes: WP_092849844.1 or WP_092850895.1

29. D-glucuronat transport via diffusion (extracellular to periplasm) (GLCURtex)
   D-Glucuronate [extracellular space] ⇌ D-Glucuronate [periplasm]
   Genes: WP_092849844.1 or WP_092850895.1

30. L-glutamine transport via diffusion (extracellular to periplasm) (GLNtex)
   L-Glutamine [extracellular space] ⇌ L-Glutamine [periplasm]

31. Glycerol transport via diffusion (extracellular to periplasm) (GLYCtex)
   Glycerol [extracellular space] ⇌ Glycerol [periplasm]
   Genes: WP_092849844.1 or WP_092850895.1

32. Glutathione transport via diffusion (extracellular to periplasm) (GTHRDtex)
   Reduced glutathione [extracellular space] ⇌ Reduced glutathione [periplasm]

33. H2O transport via diffusion (extracellular to periplasm) (H2Otex)
   H2O [extracellular space] ⇌ H2O [periplasm]
   Genes: WP_092849844.1 or WP_092850895.1 or WP_092853102.1 (can also be spontaneous)

34. H2s transport via diffusion (extracellular to periplasm) (H2Stex)
   Hydrogen sulfide [extracellular space] ⇌ Hydrogen sulfide [periplasm]

35. Hydrogen transport via diffusion (extracellular to periplasm) (H2tex)
   H2 [extracellular space] ⇌ H2 [periplasm]
   Genes: WP_092849844.1 or WP_092850895.1

36. Proton transport via diffusion (extracellular to periplasm) (Htex)
   H+ [extracellular space] ⇌ H+ [periplasm]
   Genes: WP_092849844.1 or WP_092850895.1

37. Hypoxanthine transport via diffusion (extracellular to periplasm) (HYXNtex)
   Hypoxanthine [extracellular space] ⇌ Hypoxanthine [periplasm]
   Genes: WP_092849844.1 or WP_092850895.1

38. L-isoleucine transport via diffusion (extracellular to periplasm) (ILEtex)
   L-Isoleucine [extracellular space] ⇌ L-Isoleucine [periplasm]
   Genes: WP_092849844.1 or WP_092850895.1

39. Inositol transport via diffusion (extracellular to periplasm) (INSTtex)
   Myo-Inositol [extracellular space] ⇌ Myo-Inositol [periplasm]

40. Potassium transport via diffusion (extracellular to periplasm) (Ktex)
   Potassium [extracellular space] ⇌ Potassium [periplasm]
   Genes: WP_092849844.1 or WP_092850895.1

41. L-alanyl-L-glutamate transport via diffusion (extracellular to periplasm) (LALALGLUtex)
   L-alanine-L-glutamate [extracellular space] ⇌ L-alanine-L-glutamate [periplasm]

42. L-leucine transport via diffusion (extracellular to periplasm) (LEUtex)
   L-Leucine [extracellular space] ⇌ L-Leucine [periplasm]
   Genes: WP_092849844.1 or WP_092850895.1

43. Methanol transport via diffusion (extracellular to periplasm) (MEOHtex)
   Methanol [extracellular space] ⇌ Methanol [periplasm]
   Genes: WP_092849844.1 or WP_092850895.1

44. Magnesium (Mg+2) transport via diffusion (extracellular to periplasm) (MG2tex)
   Magnesium [extracellular space] ⇌ Magnesium [periplasm]
   Genes: WP_092849844.1 or WP_092850895.1

45. Sodium transport via diffusion (extracellular to periplasm) (NAtex)
   Sodium [extracellular space] ⇌ Sodium [periplasm]
   Genes: WP_092849844.1 or WP_092850895.1

46. Ammonia transport via diffusion (extracellular to periplasm) (NH4tex)
   Ammonium [extracellular space] ⇌ Ammonium [periplasm]
   Genes: WP_092849844.1 or WP_092850895.1 (can also be spontaneous)

47. Nickel transport via diffusion (extracellular to periplasm) (NI2tex)
   Nickel [extracellular space] ⇌ Nickel [periplasm]
   Genes: WP_092849844.1 or WP_092850895.1

48. Nitrite transport via diffusion (extracellular to periplasm) (NO2tex)
   Nitrite [extracellular space] ⇌ Nitrite [periplasm]
   Genes: WP_092849844.1 or WP_092850895.1

49. Nitrate transport via diffusion (extracellular to periplasm) (NO3tex)
   Nitrate [extracellular space] ⇌ Nitrate [periplasm]
   Genes: WP_092849844.1 or WP_092850895.1

50. Phosphate transport via diffusion (extracellular to periplasm) (PItex)
   Phosphate [extracellular space] ⇌ Phosphate [periplasm]
   Genes: WP_092849844.1 or WP_092850895.1

51. Propionate transport via diffusion (PPAtex)
   Propionate (n-C3:0) [extracellular space] ⇌ Propionate (n-C3:0) [periplasm]
   Genes: WP_092849844.1 or WP_092850895.1

52. L-Prolinylglycine transport via diffusion (extracellular to periplasm) (PROGLYtex)
   L-Prolinylglycine [extracellular space] ⇌ L-Prolinylglycine [periplasm]

53. Pyruvate transport via diffusion (extracellular to periplasm) (PYRtex)
   Pyruvate [extracellular space] ⇌ Pyruvate [periplasm]
   Genes: WP_092849844.1 or WP_092850895.1

54. L-rhamnose transport via diffusion (extracellular to periplasm) (RMNtex)
   L-Rhamnose [extracellular space] ⇌ L-Rhamnose [periplasm]

55. Sulfite transport via diffusion (extracellular to periplasm) (SO3tex)
   Sulfite [extracellular space] ⇌ Sulfite [periplasm]
   Genes: WP_092849844.1 or WP_092850895.1

56. Sulfate transport via diffusion (extracellular to periplasm) (SO4tex)
   Sulfate [extracellular space] ⇌ Sulfate [periplasm]
   Genes: WP_092849844.1 or WP_092850895.1

57. L-valine transport via diffusion (extracellular to periplasm) (VALtex)
   L-Valine [extracellular space] ⇌ L-Valine [periplasm]
   Genes: WP_092849844.1 or WP_092850895.1

58. D-xylose transport via diffusion (extracellular to periplasm) (XYLtex)
   D-Xylose [extracellular space] ⇌ D-Xylose [periplasm]

59. Zinc (Zn+2) transport via diffusion (extracellular to periplasm) (Zn2tex)
   Zinc [extracellular space] ⇌ Zinc [periplasm]
   Genes: WP_092849844.1 or WP_092850895.1